Tetrahydrofolate biosynthesis in Corynebacterium silvaticum

Class: Cofactor biosynthesis. Proteins placed by automatic annotation (unreviewed entries).

Sub-pathway: 2-amino-4-hydroxy-6-hydroxymethyl-7,8-dihydropteridine diphosphate from 7,8-dihydroneopterin triphosphate
Step 3 of 4: dihydroneopterin aldolase (EC 4.1.2.25). Genes: folB (CBE74_10265, A0A7Y4LJG2)
  7,8-dihydroneopterin = 6-hydroxymethyl-7,8-dihydropterin + glycolaldehyde [RHEA:10540]
Step 4 of 4: 2-amino-4-hydroxy-6-hydroxymethyldihydropteridine diphosphokinase (EC 2.7.6.3). Genes: folK (CBE74_10260, A0A7Y4LJL0)
  6-hydroxymethyl-7,8-dihydropterin + ATP = (7,8-dihydropterin-6-yl)methyl diphosphate + AMP + H(+) [RHEA:11412]

Sub-pathway: 7,8-dihydrofolate from 2-amino-4-hydroxy-6-hydroxymethyl-7,8-dihydropteridine diphosphate and 4-aminobenzoate
Step 1 of 2: dihydropteroate synthase (EC 2.5.1.15). Genes: folP (CBE74_10270, A0A7Y4LHB3)
  (7,8-dihydropterin-6-yl)methyl diphosphate + 4-aminobenzoate = 7,8-dihydropteroate + diphosphate [RHEA:19949]

Not placed at a step:
Other members. Genes: CBE74_03955 (A0A7Y4LJG6)
